(R)-pantothenate biosynthesis in Flavobacterium cucumis

Class: Cofactor biosynthesis. Proteins placed by automatic annotation (unreviewed entries).

Sub-pathway: (R)-pantoate from 3-methyl-2-oxobutanoate
Step 1 of 2: 3-methyl-2-oxobutanoate hydroxymethyltransferase (EC 2.1.2.11). Genes: panB (SAMN05443547_1334, A0A1M7ZVR6)
  (6R)-5,10-methylene-5,6,7,8-tetrahydrofolate + 3-methyl-2-oxobutanoate + H2O = 2-dehydropantoate + (6S)-5,6,7,8-tetrahydrofolate [RHEA:11824]

Sub-pathway: beta-alanine from L-aspartate
Step 1 of 1: aspartate 1-decarboxylase (EC 4.1.1.11). Genes: panD (SAMN05443547_0607, A0A1M7ZTP5)
  L-aspartate + H(+) = beta-alanine + CO2 [RHEA:19497]

Sub-pathway: (R)-pantothenate from (R)-pantoate and beta-alanine
Step 1 of 1: pantoate--beta-alanine ligase (AMP-forming) (EC 6.3.2.1). Genes: panC (SAMN05443547_0606, A0A1M7ZTT9)
  (R)-pantoate + beta-alanine + ATP = (R)-pantothenate + AMP + diphosphate + H(+) [RHEA:10912]
